IMP biosynthesis via de novo pathway in Planococcus maritimus

Class: Purine metabolism. Proteins placed by automatic annotation (unreviewed entries).

Sub-pathway: IMP from 5-formamido-1-(5-phospho-D-ribosyl)imidazole-4-carboxamide
Step 1 of 1: IMP cyclohydrolase (EC 3.5.4.10); phosphoribosylaminoimidazolecarboxamide formyltransferase (EC 2.1.2.3). Genes: purH (H1Q58_04670, A0A7D7R1Y7)
  IMP + H2O = 5-formamido-1-(5-phospho-D-ribosyl)imidazole-4-carboxamide [RHEA:18445]
  (6R)-10-formyltetrahydrofolate + 5-amino-1-(5-phospho-beta-D-ribosyl)imidazole-4-carboxamide = 5-formamido-1-(5-phospho-D-ribosyl)imidazole-4-carboxamide + (6S)-5,6,7,8-tetrahydrofolate [RHEA:22192]

Sub-pathway: N(1)-(5-phospho-D-ribosyl)glycinamide from 5-phospho-alpha-D-ribose 1-diphosphate
Step 1 of 2: amidophosphoribosyltransferase (EC 2.4.2.14). Genes: purF (H1Q58_04655, A0A7D7MG24)
  5-phospho-beta-D-ribosylamine + L-glutamate + diphosphate = 5-phospho-alpha-D-ribose 1-diphosphate + L-glutamine + H2O [RHEA:14905]
Step 2 of 2: phosphoribosylamine--glycine ligase (EC 6.3.4.13). Genes: purD (H1Q58_04675, A0A7D7QX21)
  5-phospho-beta-D-ribosylamine + glycine + ATP = N(1)-(5-phospho-beta-D-ribosyl)glycinamide + ADP + phosphate + H(+) [RHEA:17453]

Sub-pathway: N(2)-formyl-N(1)-(5-phospho-D-ribosyl)glycinamide from N(1)-(5-phospho-D-ribosyl)glycinamide (10-formyl THF route)
Step 1 of 1: phosphoribosylglycinamide formyltransferase 1 (EC 2.1.2.2). Genes: purN (H1Q58_04665, A0A7D7MCN1)
  N(1)-(5-phospho-beta-D-ribosyl)glycinamide + (6R)-10-formyltetrahydrofolate = N(2)-formyl-N(1)-(5-phospho-beta-D-ribosyl)glycinamide + (6S)-5,6,7,8-tetrahydrofolate + H(+) [RHEA:15053]

Sub-pathway: 5-amino-1-(5-phospho-D-ribosyl)imidazole from N(2)-formyl-N(1)-(5-phospho-D-ribosyl)glycinamide
Step 1 of 2: phosphoribosylformylglycinamidine synthase (EC 6.3.5.3). Genes: purL (H1Q58_04650, A0A7D7MCA4), purS (H1Q58_04640, A0A7D7MHL6)
  N(2)-formyl-N(1)-(5-phospho-beta-D-ribosyl)glycinamide + L-glutamine + ATP + H2O = 2-formamido-N(1)-(5-O-phospho-beta-D-ribosyl)acetamidine + L-glutamate + ADP + phosphate + H(+) [RHEA:17129]
Step 1 of 2: phosphoribosylformylglycinamidine synthase (EC 6.3.5.3); glutaminase (EC 3.5.1.2). Genes: purQ (H1Q58_04645, A0A7D7MHT7)
  N(2)-formyl-N(1)-(5-phospho-beta-D-ribosyl)glycinamide + L-glutamine + ATP + H2O = 2-formamido-N(1)-(5-O-phospho-beta-D-ribosyl)acetamidine + L-glutamate + ADP + phosphate + H(+) [RHEA:17129]
  L-glutamine + H2O = L-glutamate + NH4(+) [RHEA:15889]
Step 2 of 2: phosphoribosylformylglycinamidine cyclo-ligase (EC 6.3.3.1). Genes: purM (H1Q58_04660, A0A7D7QW83)
  2-formamido-N(1)-(5-O-phospho-beta-D-ribosyl)acetamidine + ATP = 5-amino-1-(5-phospho-beta-D-ribosyl)imidazole + ADP + phosphate + H(+) [RHEA:23032]

Sub-pathway: 5-amino-1-(5-phospho-D-ribosyl)imidazole-4-carboxylate from 5-amino-1-(5-phospho-D-ribosyl)imidazole (N5-CAIR route)
Step 1 of 2: 5-(carboxyamino)imidazole ribonucleotide synthase (EC 6.3.4.18). Genes: purK (H1Q58_04625, A0A7D7MHX1)
  5-amino-1-(5-phospho-beta-D-ribosyl)imidazole + hydrogencarbonate + ATP = 5-carboxyamino-1-(5-phospho-D-ribosyl)imidazole + ADP + phosphate + 2 H(+) [RHEA:19317]
Step 2 of 2: 5-(carboxyamino)imidazole ribonucleotide mutase (EC 5.4.99.18). Genes: purE (H1Q58_04620, A0A7D7MJT0)
  5-carboxyamino-1-(5-phospho-D-ribosyl)imidazole + H(+) = 5-amino-1-(5-phospho-D-ribosyl)imidazole-4-carboxylate [RHEA:13193]

Sub-pathway: 5-amino-1-(5-phospho-D-ribosyl)imidazole-4-carboxamide from 5-amino-1-(5-phospho-D-ribosyl)imidazole-4-carboxylate
Step 1 of 2: phosphoribosylaminoimidazolesuccinocarboxamide synthase (EC 6.3.2.6). Genes: purC (H1Q58_04635, A0A7D7MDL5)
  5-amino-1-(5-phospho-D-ribosyl)imidazole-4-carboxylate + L-aspartate + ATP = (2S)-2-[5-amino-1-(5-phospho-beta-D-ribosyl)imidazole-4-carboxamido]succinate + ADP + phosphate + 2 H(+) [RHEA:22628]
Step 2 of 2: adenylosuccinate lyase (EC 4.3.2.2). Genes: purB (H1Q58_04630, A0A7D7MJN4)
  N(6)-(1,2-dicarboxyethyl)-AMP = fumarate + AMP [RHEA:16853]
  (2S)-2-[5-amino-1-(5-phospho-beta-D-ribosyl)imidazole-4-carboxamido]succinate = 5-amino-1-(5-phospho-beta-D-ribosyl)imidazole-4-carboxamide + fumarate [RHEA:23920]
